Methylglyoxal degradation in Ignelater luminosus

Class: Secondary metabolite metabolism. Proteins placed by automatic annotation (unreviewed entries).

Other members. Genes: ILUMI_08870 (A0A8K0D138)
